A KEGG organism pathway
Organism: Salinimonas marina (Prokaryotes > Bacteria > other Gammaproteobacteria > Salinimonas)
Derived from the reference map by orthology, which does not show that the pathway is active here.
Only part of this genome's gene assignments is listed here.

Reactions
- UDP-glucose <=> UDP-glucuronate. UDP-glucose + H2O + 2 NAD+ <=> UDP-glucuronate + 2 NADH + 2 H+ (R00286, EC 1.1.1.22). Catalysed by UDPglucose 6-dehydrogenase: IT774_12900.
- D-Glucose 1-phosphate => UDP-glucose. UTP + D-Glucose 1-phosphate <=> Diphosphate + UDP-glucose (R00289, EC 2.7.7.9). Catalysed by UTP--glucose-1-phosphate uridylyltransferase: galU (IT774_12895).
- 4-Deoxy-L-threo-hex-4-enopyranuronate <=> 5-Dehydro-4-deoxy-D-glucuronate (R13196, EC 4.2.99.25). Catalysed by unsaturated pyranuronate lyase: IT774_12815.
- D-Ribulose 5-phosphate <=> D-Xylulose 5-phosphate (R01529, EC 5.1.3.1). Catalysed by ribulose-phosphate 3-epimerase: rpe (IT774_15240).

This pathway is Pentose and glucuronate interconversions - Salinimonas marina.
KEGG pathway smaa00040
Class: Metabolism > Carbohydrate metabolism
